Pathway: eptifibatide pharmacodynamics pathway
Species: Chinchilla lanigera
Database: Rat Genome Database Pathway Ontology annotations
Description: The pathway of eftifibatide-interaction and of the biochemical or physiological responses to drug. The platelet aggregation inhibitor belongs to glycoprotein IIb/IIIa inhibitor class. Genetic variations can cause differences in the response of the organism to the drug.
Identifier: PW:0002057
Parent terms: is a eptifibatide drug pathway
Evidence codes: ISO sequence orthology

Genes annotated directly (2):
- Itga2b (integrin subunit alpha 2b): ISO from SMPDB
- Itgb3 (integrin subunit beta 3): ISO from SMPDB
